Pathway: Ubiquinone and other terpenoid-quinone biosynthesis - Serratia nevei
KEGG pathway snev00130
Organism: Serratia nevei (Prokaryotes > Bacteria > Enterobacteria > Serratia)
Genes are placed on KEGG's reference pathway by orthology. The organism may not use every step.
Class: Metabolism > Metabolism of cofactors and vitamins

Ubiquinone biosynthesis, prokaryotes, chorismate (+ polyprenyl-PP) => ubiquinol (module M00117, complete in this genome)
1. Chorismate <=> 4-Hydroxybenzoate. 4-Hydroxybenzoate + Pyruvate <=> Chorismate (R01302, EC 4.1.3.40). Catalysed by chorismate lyase: ubiC (OI978_08720).
2. 4-Hydroxybenzoate + all-trans-Polyprenyl diphosphate => 4-Hydroxy-3-polyprenylbenzoate. all-trans-Polyprenyl diphosphate + 4-Hydroxybenzoate <=> 4-Hydroxy-3-polyprenylbenzoate + Diphosphate (R05000, EC 2.5.1.39). Catalysed by 4-hydroxybenzoate polyprenyltransferase: ubiA (OI978_08725).
3. 4-Hydroxy-3-polyprenylbenzoate => 2-Polyprenylphenol. 2-Polyprenylphenol + CO2 <=> 4-Hydroxy-3-polyprenylbenzoate (R04985, EC 4.1.1.98). Catalysed by 4-hydroxy-3-polyprenylbenzoate decarboxylase: ubiD (OI978_05310); flavin prenyltransferase: OI978_15235.
4. 2-Polyprenylphenol => 2-Polyprenyl-6-hydroxyphenol. 2-Polyprenylphenol + NADPH + H+ + Oxygen <=> 2-Polyprenyl-6-hydroxyphenol + NADP+ + H2O (R08768, EC 1.14.13.240). Catalysed by 2-polyprenylphenol 6-hydroxylase: ubiI (OI978_11255).
5. 2-Polyprenyl-6-hydroxyphenol => 2-Polyprenyl-6-methoxyphenol. 2-Polyprenyl-6-hydroxyphenol + S-Adenosyl-L-methionine <=> 2-Polyprenyl-6-methoxyphenol + S-Adenosyl-L-homocysteine (R08769, EC 2.1.1.222). Catalysed by 2-polyprenyl-6-hydroxyphenyl methylase / 3-demethylubiquinone-9 3-methyltransferase: ubiG (OI978_15545).
6. 2-Polyprenyl-6-methoxyphenol => 2-Methoxy-6-all-trans-polyprenyl-1,4-benzoquinol. 2-Polyprenyl-6-methoxyphenol + Oxygen <=> 2-Methoxy-6-all-trans-polyprenyl-1,4-benzoquinol + H2O (R12658, EC 1.14.13.-). Catalysed by 2-octaprenyl-6-methoxyphenol hydroxylase: ubiH (OI978_11250).
7. 2-Methoxy-6-all-trans-polyprenyl-1,4-benzoquinol => 5-Methoxy-2-methyl-3-(all-trans-polyprenyl)benzene-1,4-diol. S-Adenosyl-L-methionine + 2-Methoxy-6-all-trans-polyprenyl-1,4-benzoquinol <=> S-Adenosyl-L-homocysteine + 5-Methoxy-2-methyl-3-(all-trans-polyprenyl)benzene-1,4-diol (R09737, EC 2.1.1.201). Catalysed by demethylmenaquinone methyltransferase / 2-methoxy-6-polyprenyl-1,4-benzoquinol methylase: ubiE (OI978_05360).
8. 5-Methoxy-2-methyl-3-(all-trans-polyprenyl)benzene-1,4-diol => 3-Demethylubiquinol. 5-Methoxy-2-methyl-3-(all-trans-polyprenyl)benzene-1,4-diol + Reduced acceptor + Oxygen <=> 3-Demethylubiquinol + Acceptor + H2O (R12067, EC 1.14.99.60). Catalysed by 3-demethoxyubiquinol 3-hydroxylase: ubiF (OI978_00575).
9. 3-Demethylubiquinol => Ubiquinol. S-Adenosyl-L-methionine + 3-Demethylubiquinol <=> S-Adenosyl-L-homocysteine + Ubiquinol (R12657, EC 2.1.1.64). Catalysed by 2-polyprenyl-6-hydroxyphenyl methylase / 3-demethylubiquinone-9 3-methyltransferase: ubiG.

Menaquinone biosynthesis, chorismate (+ polyprenyl-PP) => menaquinol (module M00116, partly present)
1. Chorismate <=> Isochorismate (R01717, EC 5.4.4.2). Catalysed by isochorismate synthase: OI978_04955, OI978_16445.
2. Isochorismate => 2-Succinyl-5-enolpyruvyl-6-hydroxy-3-cyclohexene-1-carboxylate. Isochorismate + 2-Oxoglutarate <=> 2-Succinyl-5-enolpyruvyl-6-hydroxy-3-cyclohexene-1-carboxylate + CO2 (R08165, EC 2.2.1.9). Catalysed by 2-succinyl-5-enolpyruvyl-6-hydroxy-3-cyclohexene-1-carboxylate synthase: menD (OI978_15470).
3. 2-Succinyl-5-enolpyruvyl-6-hydroxy-3-cyclohexene-1-carboxylate => (1R,6R)-6-Hydroxy-2-succinylcyclohexa-2,4-diene-1-carboxylate. 2-Succinyl-5-enolpyruvyl-6-hydroxy-3-cyclohexene-1-carboxylate <=> (1R,6R)-6-Hydroxy-2-succinylcyclohexa-2,4-diene-1-carboxylate + Pyruvate (R08166, EC 4.2.99.20). Catalysed by 2-succinyl-6-hydroxy-2,4-cyclohexadiene-1-carboxylate synthase: menH (OI978_15475).
4. (1R,6R)-6-Hydroxy-2-succinylcyclohexa-2,4-diene-1-carboxylate => 2-Succinylbenzoate. 2-Succinylbenzoate + H2O <=> (1R,6R)-6-Hydroxy-2-succinylcyclohexa-2,4-diene-1-carboxylate (R04031, EC 4.2.1.113). Catalysed by o-succinylbenzoate synthase: menC (OI978_15485).
5. 2-Succinylbenzoate => 2-Succinylbenzoyl-CoA. ATP + 2-Succinylbenzoate + CoA <=> AMP + Diphosphate + 2-Succinylbenzoyl-CoA (R04030, EC 6.2.1.26). Catalysed by o-succinylbenzoate---CoA ligase: menE (OI978_15490).
6. 2-Succinylbenzoyl-CoA <=> 1,4-Dihydroxy-2-naphthoyl-CoA. 2-Succinylbenzoyl-CoA <=> 1,4-Dihydroxy-2-naphthoyl-CoA + H2O (R07263, EC 4.1.3.36). Catalysed by naphthoate synthase: menB (OI978_15480).
7. 1,4-Dihydroxy-2-naphthoyl-CoA => 1,4-Dihydroxy-2-naphthoate. 1,4-Dihydroxy-2-naphthoyl-CoA + H2O <=> 1,4-Dihydroxy-2-naphthoate + CoA (R07262, EC 3.1.2.28). Catalysed by 1,4-dihydroxy-2-naphthoyl-CoA hydrolase: menI (OI978_22215).
8. 1,4-Dihydroxy-2-naphthoate + all-trans-Polyprenyl diphosphate => Demethylmenaquinol. all-trans-Polyprenyl diphosphate + 1,4-Dihydroxy-2-naphthoate <=> Demethylmenaquinol + Diphosphate + CO2 (R10757, EC 2.5.1.74). Catalysed by 1,4-dihydroxy-2-naphthoate polyprenyltransferase: OI978_07125.
9. Demethylmenaquinol => Menaquinol. Demethylmenaquinol + S-Adenosyl-L-methionine <=> Menaquinol + S-Adenosyl-L-homocysteine (R09736, EC 2.1.1.163). Catalysed by demethylmenaquinone methyltransferase / 2-methoxy-6-polyprenyl-1,4-benzoquinol methylase: ubiE.

Further reactions
* Phylloquinone => Phylloquinol. Phylloquinone + NADH + H+ <=> Phylloquinol + NAD+ (R03816, EC 1.6.5.2). Catalysed by NAD(P)H dehydrogenase (quinone): OI978_01995, OI978_20360; NAD(P)H dehydrogenase (quinone): wrbA (OI978_24570), OI978_00815.
* Links 2-Polyprenyl-3-methyl-6-methoxy-1,4-benzoquinone and 2-Polyprenyl-3-methyl-5-hydroxy-6-methoxy-1,4-benzoquinone. 2-Polyprenyl-3-methyl-6-methoxy-1,4-benzoquinone + Reduced acceptor + Oxygen <=> 2-Polyprenyl-3-methyl-5-hydroxy-6-methoxy-1,4-benzoquinone + Acceptor + H2O (R08775, EC 1.14.13.-). Catalysed by 3-demethoxyubiquinol 3-hydroxylase: ubiF.
* Menaquinone => Menaquinol. Menaquinone + H+ + NADH <=> Menaquinol + NAD+ (R02964, EC 1.6.5.2). Catalysed by NAD(P)H dehydrogenase (quinone): OI978_01995, OI978_20360; NAD(P)H dehydrogenase (quinone): wrbA, OI978_00815.
* 2-Polyprenyl-6-methoxyphenol + Oxygen <=> 2-Polyprenyl-6-methoxy-1,4-benzoquinone + H2O (R08773, EC 1.14.13.-). Catalysed by 2-octaprenyl-6-methoxyphenol hydroxylase: ubiH.
* 2-Polyprenyl-6-methoxy-1,4-benzoquinone + S-Adenosyl-L-methionine <=> 2-Polyprenyl-3-methyl-6-methoxy-1,4-benzoquinone + S-Adenosyl-L-homocysteine (R08774). Catalysed by demethylmenaquinone methyltransferase / 2-methoxy-6-polyprenyl-1,4-benzoquinol methylase: ubiE.

Modules complete in this genome
* Ubiquinone biosynthesis, prokaryotes, chorismate (+ polyprenyl-PP) => ubiquinol (M00117)
* Ubiquinone biosynthesis, O2-independent, prokaryotes, chorismate (+ polyprenyl-PP) => ubiquinol (M00989)
